Bend4
Organism: Rattus norvegicus (translated from human by orthology)
Identifier: A0A0G2K5Z6

Regulation collected from pathway and interaction resources:
A6J4J4 acts on Bend4 [SPIKE; PMID 17525332]